Receptor: OGFR
Organism: Callithrix jacchus

Ligands in cell-cell communication lists:
1. PENK: listed by ConnectomeDB2025; inferred from the human pair; PMID 17332915